UDP-alpha-D-glucuronate biosynthesis in Tepidimonas aquatica

Class: Nucleotide-sugar biosynthesis. Proteins placed by automatic annotation (unreviewed entries).

Sub-pathway: UDP-alpha-D-glucuronate from UDP-alpha-D-glucose
Step 1 of 1: UDP-glucose 6-dehydrogenase (EC 1.1.1.22). Genes: ugd (Taqua_00314, A0A554WVJ4)
  UDP-alpha-D-glucose + 2 NAD(+) + H2O = UDP-alpha-D-glucuronate + 2 NADH + 3 H(+) [RHEA:23596]
